Organism: Durio zibethinus
Source: MapMan bin assignment (PLAZA 5.0)

Genes assigned to this bin (1):
- Duzib133G0311

MapMan bin: Cell cycle organisation > mitosis and meiosis > chromatin condensation > condensin I complex > component CAP-G
Identifier: 13.3.1.2.2
Parent bin: Cell cycle organisation > mitosis and meiosis > chromatin condensation > condensin I complex
